L-threonine biosynthesis in Tersicoccus phoenicis

Class: Amino-acid biosynthesis. Proteins placed by automatic annotation (unreviewed entries).

Sub-pathway: L-threonine from L-aspartate
Step 1 of 5: aspartate kinase (EC 2.7.2.4). Genes: BKD30_11740 (A0A1R1L7R9)
  L-aspartate + ATP = 4-phospho-L-aspartate + ADP [RHEA:23776]
Step 3 of 5: homoserine dehydrogenase (EC 1.1.1.3). Genes: BKD30_09285 (A0A1R1L995)
  L-homoserine + NAD(+) = L-aspartate 4-semialdehyde + NADH + H(+) [RHEA:15757]
  L-homoserine + NADP(+) = L-aspartate 4-semialdehyde + NADPH + H(+) [RHEA:15761]
Step 4 of 5: homoserine kinase (EC 2.7.1.39). Genes: thrB (BKD30_09275, A0A1R1L977)
  L-homoserine + ATP = O-phospho-L-homoserine + ADP + H(+) [RHEA:13985]
Step 5 of 5: threonine synthase (EC 4.2.3.1). Genes: BKD30_09280 (A0A1R1L978)
  O-phospho-L-homoserine + H2O = L-threonine + phosphate [RHEA:10840]
